Phenylalanine metabolism - Telmatherina bonti
KEGG pathway tbt00360
Organism: Telmatherina bonti
Projected from a reference pathway through KEGG orthologs, so not all of it need apply to this organism.
Only part of this genome's gene assignments is listed here.
Class: Metabolism > Amino acid metabolism

[Reactions]
  Phenethylamine <=> Phenylacetaldehyde. Phenethylamine + Oxygen + H2O <=> Phenylacetaldehyde + Ammonia + Hydrogen peroxide (R02613, EC 1.4.3.21). Catalysed by primary-amine oxidase: aoc2 (306765901).
